Bacterial secretion system - Legionella lansingensis
KEGG pathway llg03070
Organism: Legionella lansingensis (Prokaryotes > Bacteria > other Gammaproteobacteria > Legionella)
Projected from a reference pathway through KEGG orthologs, so not all of it need apply to this organism.
Class: Environmental Information Processing > Membrane transport

Gram-negative bacteria secrete a wide range of proteins whose functions include biogenesis of organelles, such as pilli and flagella, nutrient acquisition, virulence, and efflux of drugs and other toxins. Six distinct secretion systems have been shown to mediate protein export through the inner and outer membranes of Gram-negative bacteria. These pathways are highly conserved throughout the Gram-negative bacterial species. In Gram-positive bacteria, secreted proteins are commonly translocated across the single membrane by the Sec pathway or the two-arginine (Tat) pathway.

Genes:
tolC_1 (44548918_02033): outer membrane protein TolC [K12340]
tolC_2 (44548918_02723): Outer membrane protein [K12340]
lspD (44548918_01016): type II protein secretion LspD [K02453]
epsF_1 (44548918_01128): general secretion pathway protein F [K02455]
lspG (44548918_01127): type II secretory pathway protein LspG [K02456]
gspH (44548918_01126): general secretion pathway protein LspH [K02457]
44548918_01125: general secretion pathway protein I [K02458]
xcpW (44548918_01124): general secretion pathway protein J [K02459]
lspK (44548918_01123): general secretion pathway protein K [K02460]
44548918_01919: general secretion pathway protein L [K02461]
yghD (44548918_01920): general secretion pathway protein M [K02462]
lspE (44548918_01015): type II protein secretion ATPase LspE [K02454; EC 7.4.2.8]
secD (44548918_01895): protein export protein [K03072]
secF (44548918_01894): protein export protein SecF [K03074]
secE (44548918_00223): preprotein translocase subunit SecE [K03073]
secG (44548918_02510): protein-export membrane protein secG (preprotein translocase subunit) [K03075]
secY (44548918_00256): preprotein translocase, SecY subunit [K03076]
yajC (44548918_01896): SecYEG protein translocase auxillary subunit [K03210]
yidC (44548918_02758): preprotein translocase YidC subunit [K03217]
secA (44548918_01408): preprotein translocase, secretion protein SecA [K03070; EC 7.4.2.8]
ftsY (44548918_02261): cell division membrane protein FtsY [K03110]
secB (44548918_00630): protein-export protein SecB [K03071]
ffh (44548918_00344): signal recognition particle subunit SRP54 [K03106; EC 3.6.5.4]
tatA (44548918_00046): TatA protein(twin arginine translocation) [K03116]
tatB (44548918_00045): sec-independent protein translocase protein TatB [K03117]
tatC (44548918_02656): Sec-independent protein translocase TatC [K03118]
44548918_02112: IcmH (DotU) [K11892]
